Pathway: Histidine metabolism - Halomonas alkalicola
KEGG pathway halw00340
Organism: Halomonas alkalicola (Prokaryotes > Bacteria > other Gammaproteobacteria > Halomonas)
Derived from the reference map by orthology, which does not show that the pathway is active here.
Only part of this genome's gene assignments is listed here.
Class: Metabolism > Amino acid metabolism

Histidine biosynthesis, PRPP => histidine (module M00026, complete in this genome):
1) 5-Phospho-alpha-D-ribose 1-diphosphate <=> 1-(5-Phospho-D-ribosyl)-ATP. 1-(5-Phospho-D-ribosyl)-ATP + Diphosphate <=> ATP + 5-Phospho-alpha-D-ribose 1-diphosphate (R01071, EC 2.4.2.17). Catalysed by ATP phosphoribosyltransferase: hisG (B6N23_04475).
2) 1-(5-Phospho-D-ribosyl)-ATP => Phosphoribosyl-AMP. Reaction R04035.
3) Phosphoribosyl-AMP => 5-(5-Phospho-D-ribosylaminoformimino)-1-(5-phosphoribosyl)-imidazole-4-carboxamide. Phosphoribosyl-AMP + H2O <=> 5-(5-Phospho-D-ribosylaminoformimino)-1-(5-phosphoribosyl)-imidazole-4-carboxamide (R04037, EC 3.5.4.19). Catalysed by phosphoribosyl-AMP cyclohydrolase: hisI (B6N23_00715).
4) 5-(5-Phospho-D-ribosylaminoformimino)-1-(5-phosphoribosyl)-imidazole-4-carboxamide <=> N-(5'-Phospho-D-1'-ribulosylformimino)-5-amino-1-(5''-phospho-D-ribosyl)-4-imidazolecarboxamide (R04640, EC 5.3.1.16). Catalysed by phosphoribosylformimino-5-aminoimidazole carboxamide ribotide isomerase: hisA (B6N23_08900).
5) N-(5'-Phospho-D-1'-ribulosylformimino)-5-amino-1-(5''-phospho-D-ribosyl)-4-imidazolecarboxamide => D-erythro-1-(Imidazol-4-yl)glycerol 3-phosphate. N-(5'-Phospho-D-1'-ribulosylformimino)-5-amino-1-(5''-phospho-D-ribosyl)-4-imidazolecarboxamide + L-Glutamine <=> D-erythro-1-(Imidazol-4-yl)glycerol 3-phosphate + 1-(5'-Phosphoribosyl)-5-amino-4-imidazolecarboxamide + L-Glutamate (R04558, EC 4.3.2.10). Catalysed by imidazole glycerol-phosphate synthase subunit HisF: hisF (B6N23_08905); imidazole glycerol-phosphate synthase subunit HisH: hisH (B6N23_08895).
6) D-erythro-1-(Imidazol-4-yl)glycerol 3-phosphate => 3-(Imidazol-4-yl)-2-oxopropyl phosphate. D-erythro-1-(Imidazol-4-yl)glycerol 3-phosphate <=> 3-(Imidazol-4-yl)-2-oxopropyl phosphate + H2O (R03457, EC 4.2.1.19). Catalysed by imidazoleglycerol-phosphate dehydratase: hisB (B6N23_08890).
7) 3-(Imidazol-4-yl)-2-oxopropyl phosphate <=> L-Histidinol phosphate. Reaction R03243.
8) L-Histidinol phosphate => L-Histidinol. Reaction R03013.
9) L-Histidinol => L-Histidinal. L-Histidinol + NAD+ <=> L-Histidinal + NADH + H+ (R03012, EC 1.1.1.23). Catalysed by histidinol dehydrogenase: hisD (B6N23_04470).
10) L-Histidinal => L-Histidine. L-Histidinal + H2O + NAD+ <=> L-Histidine + NADH + H+ (R01163, EC 1.1.1.23). Catalysed by histidinol dehydrogenase: hisD.

Histidine degradation, histidine => N-formiminoglutamate => glutamate (module M00045, partly present):
1) L-Histidine => Urocanate. Reaction R01168.
2) Urocanate => 4-Imidazolone-5-propanoate. 4-Imidazolone-5-propanoate <=> Urocanate + H2O (R02914, EC 4.2.1.49). Catalysed by urocanate hydratase: hutU (B6N23_08525).
3) 4-Imidazolone-5-propanoate => N-Formimino-L-glutamate. 4-Imidazolone-5-propanoate + H2O <=> N-Formimino-L-glutamate (R02288, EC 3.5.2.7). Catalysed by imidazolonepropionase: hutI (B6N23_08535).
4) N-Formimino-L-glutamate => N-Formyl-L-glutamate. Reaction R02286.
5) N-Formyl-L-glutamate => L-Glutamate. Reaction R00525.
  Alternative to steps 4-5: N-Formimino-L-glutamate => L-Glutamate. N-Formimino-L-glutamate + H2O <=> L-Glutamate + Formamide (R02285, EC 3.5.3.8). Catalysed by formiminoglutamase: hutG (B6N23_08530).

Further reactions:
  L-Glutamate + L-Cysteine => gamma-L-Glutamyl-L-cysteine. ATP + L-Glutamate + L-Cysteine <=> ADP + Orthophosphate + gamma-L-Glutamyl-L-cysteine (R00894, EC 6.3.2.2). Catalysed by glutamate---cysteine ligase: gshA (B6N23_14335).

Modules complete in this genome:
  Histidine biosynthesis, PRPP => histidine (M00026)
